Organism: Brassica napus
Source: MapMan bin assignment (PLAZA 5.0)

Genes assigned to this bin (2):
- A07p39800
- C06p48070

MapMan bin: RNA biosynthesis > RNA polymerase II-dependent transcription > transcription co-activation > TFIId complex > component TAF2
Identifier: 15.3.4.2.3
Parent bin: RNA biosynthesis > RNA polymerase II-dependent transcription > transcription co-activation > TFIId complex
